Organism: Sporocytophaga myxococcoides. Proteins placed by automatic annotation (unreviewed entries).

Sub-pathway: AMP from IMP
Step 1 of 2: adenylosuccinate synthase (EC 6.3.4.4). Genes: purA (MYP_4637, A0A098LM47)
  IMP + L-aspartate + GTP = N(6)-(1,2-dicarboxyethyl)-AMP + GDP + phosphate + 2 H(+) [RHEA:15753]
Step 2 of 2: adenylosuccinate lyase (EC 4.3.2.2). Genes: MYP_3395 (A0A098LGP6)
  N(6)-(1,2-dicarboxyethyl)-AMP = fumarate + AMP [RHEA:16853]
  (2S)-2-[5-amino-1-(5-phospho-beta-D-ribosyl)imidazole-4-carboxamido]succinate = 5-amino-1-(5-phospho-beta-D-ribosyl)imidazole-4-carboxamide + fumarate [RHEA:23920]

Pathway: AMP biosynthesis via de novo pathway (purine metabolism) in Sporocytophaga myxococcoides.
